Organism: Mus musculus
Source: Rat Genome Database disease ontology annotations
Evidence codes: ISO sequence orthology

Genes annotated directly (2):
- Eif2a (eukaryotic translation initiation factor 2A): ISO from ClinVar PMID:25741868
- Eif2ak2 (eukaryotic translation initiation factor 2-alpha kinase 2): ISO from OMIM; ISO from ClinVar PMID:25741868

Disease: dystonia 33
A dystonia characterized by a neurologic disorder with onset of focal or generalized dystonia in the first decades of life (from early childhood to adolescence) that has material basis in heterozygous mutation in the EIF2AK2 gene on chromosome 2p22.
Identifier: DOID:0060940
Synonyms: DYT33
Parent terms: is a autosomal dominant disease; is a autosomal recessive disease; is a dystonia
